Acarbose and validamycin biosynthesis - Vibrio tubiashii
KEGG pathway vtu00525
Organism: Vibrio tubiashii (Prokaryotes > Bacteria > other Gammaproteobacteria > Vibrio)
Genes are placed on KEGG's reference pathway by orthology. The organism may not use every step.
Only part of this genome's gene assignments is listed here.
Class: Metabolism > Biosynthesis of other secondary metabolites

[Reactions]
  D-Glucose 1-phosphate => dTDP-glucose. dTTP + D-Glucose 1-phosphate <=> Diphosphate + dTDP-glucose (R02328, EC 2.7.7.24). Catalysed by glucose-1-phosphate thymidylyltransferase: IX91_00655.
  dTDP-glucose => dTDP-4-oxo-6-deoxy-D-glucose. dTDP-glucose <=> dTDP-4-oxo-6-deoxy-D-glucose + H2O (R06513, EC 4.2.1.46). Catalysed by dTDP-glucose 4,6-dehydratase: IX91_00650.
